MapMan bin: RNA biosynthesis > RNA polymerase II-dependent transcription > transcription co-activation > MEDIATOR complex > middle module > component MED7
Species: Actinidia chinensis
Database: MapMan bin assignment (PLAZA 5.0)
Identifier: 15.3.4.4.2.2
Parent bin: RNA biosynthesis > RNA polymerase II-dependent transcription > transcription co-activation > MEDIATOR complex > middle module

Genes assigned to this bin (1):
- Actinidia01590
